One subsystem of AGORA2 Dorea longicatena ERR2230069, a genome-scale metabolic model of Dorea longicatena ERR2230069, version 2.01: 13 reactions and 13 genes.

1. N-Acetylneuraminate lyase, EC 4.1.3.3
   N-acetylneuraminate -> N-acetyl-D-mannosamine + Pyruvate  (cytosol)
   Genes: ERR2230069.contigs.RAST.CDS.3312

2. N-Acetyl-D-Mannosamine Kinase, EC 2.7.1.60
   N-acetyl-D-mannosamine + ATP -> N-acetyl-D-mannosamine 6-phosphate(2-) + ADP + H+  (cytosol)
   Genes: ERR2230069.contigs.RAST.CDS.3315

3. N-acetylmannosamine 6-phosphate epimerase, EC 5.1.3.9
   N-acetyl-D-mannosamine 6-phosphate(2-) <-> N-acetyl-D-glucosamine 6-phosphate(2-)  (cytosol)
   Genes: ERR2230069.contigs.RAST.CDS.3311

4. N-Acetylglucosamine-6-Phosphate Deacetylase, EC 3.5.1.25
   N-acetyl-D-glucosamine 6-phosphate(2-) + H2O -> Acetate + D-Glucosamine 6-phosphate  (cytosol)
   Genes: ERR2230069.contigs.RAST.CDS.3317

5. Glucosamine-6-Phosphate Deaminase, EC 3.5.99.6
   D-Glucosamine 6-phosphate + H2O -> D-Fructose 6-phosphate + Ammonium  (cytosol)
   Genes: ERR2230069.contigs.RAST.CDS.3309 or ERR2230069.contigs.RAST.CDS.262

6. Glutamine-Fructose-6-Phosphate Transaminase, EC 2.6.1.16
   D-Fructose 6-phosphate + L-glutamine -> D-Glucosamine 6-phosphate + L-glutamate  (cytosol)
   Genes: ERR2230069.contigs.RAST.CDS.2036

7. Hexokinase (D-Glucosamine:ATP), EC 2.7.1.1, 2.7.1.8
   ATP + D-Glucosamine -> ADP + D-Glucosamine 6-phosphate + H+  (cytosol)

8. UDP-N-Acetylglucosamine Diphosphorylase, EC 2.7.7.23
   N-Acetyl-D-glucosamine 1-phosphate + H+ + UTP -> Diphosphate + UDP-N-acetyl-alpha-D-glucosamine(2-)  (cytosol)
   Genes: unknown gene and ERR2230069.contigs.RAST.CDS.1158

9. UDP-N-acetylglucosamine 2-epimerase, EC 5.1.3.14
   UDP-N-acetyl-alpha-D-glucosamine(2-) <-> UDP-N-acetyl-D-mannosamine  (cytosol)

10. beta-1,4-N-acetylmannosaminyltransferase, EC 2.4.1.187
   UDP-N-acetyl-D-mannosamine + Undecaprenyl diphospho N-acetyl-glucosamine <-> N-Acetyl-beta-D-mannosaminyl-1,4-N-acetyl-D- glucosaminyldiphosphoundecaprenol + H+ + UDP  (cytosol)

11. UDP-N-Acetylglucosamine 4-Epimerase, EC 5.1.3.7
   UDP-N-acetyl-alpha-D-glucosamine(2-) <-> UDP-N-acetyl-D-galactosamine(2-)  (cytosol)
   Genes: ERR2230069.contigs.RAST.CDS.1559 or ERR2230069.contigs.RAST.CDS.650 or ERR2230069.contigs.RAST.CDS.3160

12. UDP-N-acetylglucosamine 1-carboxyvinyltransferase (EC 2.5.1.7)
   Phosphoenolpyruvate + UDP-N-acetyl-alpha-D-glucosamine(2-) <-> phosphate + UDP-N-acetyl-3-O-(1-carboxyvinyl)-D-glucosamine  (cytosol)
   Genes: ERR2230069.contigs.RAST.CDS.2756

13. UDPgalactopyranose mutase, EC 5.4.99.9
   UDP-D-galactose(2-) -> UDP-D-galacto-1,4-furanose  (cytosol)
   Genes: ERR2230069.contigs.RAST.CDS.2034

Genes: ERR2230069.contigs.RAST.CDS.3312, ERR2230069.contigs.RAST.CDS.3317, ERR2230069.contigs.RAST.CDS.3311, ERR2230069.contigs.RAST.CDS.3315, ERR2230069.contigs.RAST.CDS.3309, ERR2230069.contigs.RAST.CDS.262, ERR2230069.contigs.RAST.CDS.2036, ERR2230069.contigs.RAST.CDS.1559, ERR2230069.contigs.RAST.CDS.650, ERR2230069.contigs.RAST.CDS.3160, ERR2230069.contigs.RAST.CDS.2756, ERR2230069.contigs.RAST.CDS.1158, ERR2230069.contigs.RAST.CDS.2034

Subsystem: Aminosugar metabolism